Trehalose biosynthesis in Corynebacterium timonense

Class: Glycan biosynthesis. Proteins placed by automatic annotation (unreviewed entries).

Other members. Genes: SAMN04488539_0584 (A0A1H1MQ98)
